One subsystem of EMBL GEMs Roseovarius nanhaiticus DSM 29590, a genome-scale metabolic model of Roseovarius nanhaiticus DSM 29590: 3 reactions and 2 genes.
The model file names no subsystems; reactions are grouped by the subsystem or pathway that their identifiers have in BiGG, VMH, KEGG or MetaCyc, so a group may be only a fragment of its pathway.

reaction | equation | compartment | EC | gene rule | PMID
Ferredoxin NADPH linked hydrogenase | 2 H2 + NADP+ + Ferredoxin (oxidized form 4:2) <-> 3 H+ + NADPH + Ferredoxin (reduced form 4:2) | cytosol | - | - | -
NADH dehydrogenase | 3 H+ [cytosol] + NADH [cytosol] + Ubiquinone [cytosol] -> NAD+ [cytosol] + 2 H+ [extracellular space] + Ubiquinol [cytosol] | several | - | WP_076530871.1 | -
Succinate dehydrogenase cytochrome b | FADH2 + Ubiquinone -> FAD + Ubiquinol | cytosol | - | WP_076531245.1 | -

Subsystem: Energy Metabolism